Lipid metabolism > glycerolipid biosynthesis > phosphatidylglycerol > phosphatidylglycerophosphate phosphatase (PGPP)
Amborella trichopoda, MapMan bin assignment (PLAZA 5.0)

Identifier: 5.2.7.3
Parent bin: Lipid metabolism > glycerolipid biosynthesis > phosphatidylglycerol

Genes assigned to this bin (1):
- ATR0763G116
